Organism: Mus musculus (translated from human by orthology)

Regulation collected from pathway and interaction resources:
1. Binding partners, no direction known: Ube2a [Lit-BM-17, SPIKE; PMID 19549727, 21816346, 25582440]; Ube2b [Lit-BM-17, SPIKE; PMID 19549727, 21816346, 25582440]

Target: Ubr3
Identifier: Q5U430
Protein name: E3 ubiquitin-protein ligase UBR3